Alanine and Aspartate Metabolism in Segetibacter koreensis DSM 18137
Subsystem of EMBL GEMs Segetibacter koreensis DSM 18137, a genome-scale metabolic model of Segetibacter koreensis DSM 18137. It holds 7 reactions and 10 genes.
The model file names no subsystems; reactions are grouped by the subsystem or pathway that their identifiers have in BiGG, VMH, KEGG or MetaCyc, so a group may be only a fragment of its pathway.

1. Alanine racemase, EC 5.1.1.1
   L-Alanine <=> D-Alanine  (cytosol)
   Genes: WP_018611425.1

2. D-Amino acid dehydrogenase, EC 1.4.99.1
   D-Alanine + FAD + H2O => FADH2 + Ammonium + Pyruvate  (cytosol)
   Genes: WP_026260251.1

3. L-alanine transaminase, EC 2.6.1.2
   2-Oxoglutarate + L-Alanine <=> L-Glutamate + Pyruvate  (cytosol)
   Genes: WP_018612110.1 or WP_018612457.1

4. Aspartate transaminase, EC 2.6.1.1
   2-Oxoglutarate + L-Aspartate <=> L-Glutamate + Oxaloacetate  (cytosol)
   Genes: WP_018612110.1 or WP_018612457.1 or WP_018613474.1 or WP_018615848.1 or WP_018617342.1

5. L-asparaginase, EC 3.5.1.38
   L-Asparagine + H2O => L-Aspartate + Ammonium  (cytosol)
   Genes: WP_018614393.1

6. Asparagine synthase (glutamine-hydrolysing), EC 6.3.5.4
   L-Aspartate + ATP + L-Glutamine + H2O => AMP + L-Asparagine + L-Glutamate + H+ + Diphosphate  (cytosol)
   Genes: WP_018613639.1

7. L-aspartate oxidase, EC 1.4.3.2
   L-Aspartate + H2O + O2 => Hydrogen peroxide + Ammonium + Oxaloacetate  (cytosol)
   Genes: WP_018617363.1